MapMan bin: Redox homeostasis > thiol-based redox regulation > thioredoxin reductase activities
Species: Chara braunii
Database: MapMan bin assignment (PLAZA 5.0)
Identifier: 10.4.1
Parent bin: Redox homeostasis > thiol-based redox regulation
Child terms with annotated genes: Redox homeostasis > thiol-based redox regulation > thioredoxin reductase activities > NADPH-dependent thioredoxin reductase (2); Redox homeostasis > thiol-based redox regulation > thioredoxin reductase activities > ferredoxin-dependent thioredoxin reductase (FTR) complex (2)

Redox homeostasis > thiol-based redox regulation > thioredoxin reductase activities > NADPH-dependent thioredoxin reductase (2):
CBR_g49843, CBR_g49847

Redox homeostasis > thiol-based redox regulation > thioredoxin reductase activities > ferredoxin-dependent thioredoxin reductase (FTR) complex (2):
CBR_g4436, CBR_g32063
